Organism: Aegilops tauschii
Source: MapMan bin assignment (PLAZA 5.0)

Genes assigned to this bin (2):
- AET2Gv20783800
- AET5Gv20427700

MapMan bin: Photosynthesis > photorespiration > phosphoglycolate phosphatase
Identifier: 1.3.1
Parent bin: Photosynthesis > photorespiration
